285080.3 (emmamglass/ProbioticsAndWomensHealth): fatty acid beta-oxidation II (peroxisome)
Organism: Cellulomonas septica
3 reactions and 5 genes.
The model file names no subsystems; reactions are grouped by the subsystem or pathway that their identifiers have in BiGG, VMH, KEGG or MetaCyc, so a group may be only a fragment of its pathway.
Gene identifiers with a prefix, such as fre:Franean1_4497, appear to be sequence matches in KEGG and can belong to other species.

1. Acyl-Coa Oxidase, EC 1.3.3.6
   O2 + Myristoyl-CoA → H2O2 + (2E)-Tetradecenoyl-CoA  (cytosol)
   Genes: fre:Franean1_4497 or cdo:CDOO_09020 or celh:GXP71_13170 or celh:GXP71_02780

2. Acyl-Coa Oxidase, EC 1.3.3.6
   Palmitoyl-CoA + O2 → (2E)-Hexadecenoyl-CoA + H2O2  (cytosol)
   Genes: fre:Franean1_4497 or cdo:CDOO_09020 or celh:GXP71_13170 or celh:GXP71_02780

3. Acyl-Coa Oxidase, EC 1.3.3.6
   Hexanoyl-CoA + O2 → (2E)-Hexenoyl-CoA + H2O2  (cytosol)
   Genes: fre:Franean1_4497 or cdo:CDOO_09020 or fnu:FN1424 or celh:GXP71_13170 or celh:GXP71_02780